Methylglyoxal degradation in Ceuthmochares aereus

Class: Secondary metabolite metabolism. Proteins placed by automatic annotation (unreviewed entries).

Sub-pathway: (R)-lactate from methylglyoxal
Step 1 of 2: lactoylglutathione lyase (EC 4.4.1.5). Genes: Glo1 (CEUAER_R04684, A0A7L4JPV0)
  (R)-S-lactoylglutathione = methylglyoxal + glutathione [RHEA:19069]
